Glycogen biosynthesis in Aeromicrobium phoceense

Class: Glycan biosynthesis. Proteins placed by automatic annotation (unreviewed entries).

Member: glucose-1-phosphate adenylyltransferase (EC 2.7.7.27). Genes: glgC (H1W00_03000, A0A838XA48)
  alpha-D-glucose 1-phosphate + ATP + H(+) = ADP-alpha-D-glucose + diphosphate [RHEA:12120]
Member: starch synthase (EC 2.4.1.21). Genes: glgA (H1W00_02995, A0A838XKK2)
  [(1->4)-alpha-D-glucosyl](n) + ADP-alpha-D-glucose = [(1->4)-alpha-D-glucosyl](n+1) + ADP + H(+) [RHEA:18189]
Other members. Genes: glgB (H1W00_03005, A0A838XFJ5)
